Citrate cycle (TCA cycle) - Pyrococcus abyssi
KEGG pathway pab00020
Organism: Pyrococcus abyssi (Prokaryotes > Archaea > Methanobacteriota > Pyrococcus)
Projected from a reference pathway through KEGG orthologs, so not all of it need apply to this organism.
Class: Metabolism > Carbohydrate metabolism

[Reactions]
Isocitrate <=> 2-Oxoglutarate. Isocitrate + NAD+ <=> 2-Oxoglutarate + CO2 + NADH + H+ (R00709, EC 1.1.1.286). Catalysed by isocitrate--homoisocitrate dehydrogenase: leuB-2 (PAB0289).
2-Oxoglutarate <=> Succinyl-CoA. 2 Reduced ferredoxin + Succinyl-CoA + CO2 + 2 H+ <=> 2 Oxidized ferredoxin + 2-Oxoglutarate + CoA (R01197, EC 1.2.7.11, 1.2.7.3). Catalysed by 2-oxoglutarate/2-oxoacid ferredoxin oxidoreductase subunit alpha: korA-1 (PAB2359), korA-2 (PAB0346); 2-oxoglutarate/2-oxoacid ferredoxin oxidoreductase subunit beta: korB-1 (PAB0344), korB-2 (PAB0347); 2-oxoglutarate ferredoxin oxidoreductase subunit delta: korD (PAB0341); 2-oxoglutarate ferredoxin oxidoreductase subunit gamma: korG-1 (PAB0345), korG-2 (PAB0348).
Fumarate <=> (S)-Malate. (S)-Malate <=> Fumarate + H2O (R01082, EC 4.2.1.2). Catalysed by fumarate hydratase subunit alpha: PAB2030; fumarate hydratase subunit beta: PAB2031.
Pyruvate <=> Acetyl-CoA. 2 Reduced ferredoxin + Acetyl-CoA + CO2 + 2 H+ <=> 2 Oxidized ferredoxin + Pyruvate + CoA (R01196, EC 1.2.7.1, 1.2.7.11). Catalysed by pyruvate ferredoxin oxidoreductase alpha subunit: PAB1475; pyruvate ferredoxin oxidoreductase beta subunit: PAB1476; pyruvate ferredoxin oxidoreductase delta subunit: PAB1474; 2-oxoglutarate/2-oxoacid ferredoxin oxidoreductase subunit alpha: korA-1, korA-2; 2-oxoglutarate/2-oxoacid ferredoxin oxidoreductase subunit beta: korB-1, korB-2; 2-oxoisovalerate/pyruvate ferredoxin oxidoreductase gamma subunit: PAB1470.
Oxaloacetate => Phosphoenolpyruvate. GTP + Oxaloacetate <=> GDP + Phosphoenolpyruvate + CO2 (R00431, EC 4.1.1.32). Catalysed by phosphoenolpyruvate carboxykinase (GTP): PAB1253.
Oxaloacetate => Phosphoenolpyruvate. ITP + Oxaloacetate <=> IDP + Phosphoenolpyruvate + CO2 (R00726, EC 4.1.1.32). Catalysed by phosphoenolpyruvate carboxykinase (GTP): PAB1253.

[Modules complete in this genome]
Gluconeogenesis, oxaloacetate => fructose-6P (M00003)
Pyruvate oxidation, pyruvate => acetyl-CoA (M00307)
